L-methionine biosynthesis via de novo pathway in Stagnimonas aquatica

Class: Amino-acid biosynthesis. Proteins placed by automatic annotation (unreviewed entries).

Sub-pathway: L-homoserine from L-aspartate
Step 1 of 3: aspartate kinase (EC 2.7.2.4). Genes: ED208_12345 (A0A3N0VA26)
  L-aspartate + ATP = 4-phospho-L-aspartate + ADP [RHEA:23776]
Step 2 of 3: aspartate-semialdehyde dehydrogenase (EC 1.2.1.11). Genes: asd (ED208_16620, A0A3N0UZE0)
  L-aspartate 4-semialdehyde + phosphate + NADP(+) = 4-phospho-L-aspartate + NADPH + H(+) [RHEA:24284]
Step 3 of 3: homoserine dehydrogenase (EC 1.1.1.3). Genes: ED208_09275 (A0A3N0VEF8)
  L-homoserine + NAD(+) = L-aspartate 4-semialdehyde + NADH + H(+) [RHEA:15757]

Sub-pathway: O-succinyl-L-homoserine from L-homoserine
Step 1 of 1: homoserine O-succinyltransferase (EC 2.3.1.46). Genes: metXS (ED208_04935, A0A3N0VGB9)
  L-homoserine + succinyl-CoA = O-succinyl-L-homoserine + CoA [RHEA:22008]

Sub-pathway: L-homocysteine from O-succinyl-L-homoserine
Step 1 of 1. Genes: metZ (ED208_10725, A0A3N0V9X9)
  O-succinyl-L-homoserine + hydrogen sulfide = L-homocysteine + succinate [RHEA:27826]
